Organism: Thermococcus nautili. Proteins placed by automatic annotation (unreviewed entries).

Sub-pathway: adenosylcobalamin from cob(II)yrinate a,c-diamide
Step 7 of 7: adenosylcobinamide-GDP ribazoletransferase (EC 2.7.8.26). Genes: cobS (BD01_0579, W8NSK0)
  alpha-ribazole 5'-phosphate + adenosylcob(III)inamide-GDP = adenosylcob(III)alamin 5'-phosphate + GMP + H(+) [RHEA:23560]
  alpha-ribazole + adenosylcob(III)inamide-GDP = adenosylcob(III)alamin + GMP + H(+) [RHEA:16049]

Not placed at a step:
Other members. Genes: cobQ (BD01_0584, W8NSL6), cobD (BD01_0573, W8NSV6)

Pathway: adenosylcobalamin biosynthesis (cofactor biosynthesis) in Thermococcus nautili.
